MapMan bin: Protein homeostasis > ubiquitin-proteasome system > ubiquitin-fold protein conjugation > ubiquitin conjugation (ubiquitylation) > ubiquitin-ligase E3 activities > RING-domain E3 ligase activities > RING-v-class E3 ligase
Species: Citrus clementina
Database: MapMan bin assignment (PLAZA 5.0)
Identifier: 19.2.2.1.4.3.4
Parent bin: Protein homeostasis > ubiquitin-proteasome system > ubiquitin-fold protein conjugation > ubiquitin conjugation (ubiquitylation) > ubiquitin-ligase E3 activities > RING-domain E3 ligase activities

Genes assigned to this bin (11):
LOC18032369 LOC18044033 LOC18039842 LOC18045843 LOC18045773 LOC18039644 LOC18053452 LOC18034018 LOC18039342 LOC18047459 LOC18038200
